# Protein biosynthesis > translation initiation > mRNA loading > mRNA unwinding factor (eIF4A)

Organism: Glycine max
Source: MapMan bin assignment (PLAZA 5.0)

Genes assigned to this bin (10):
- LOC100777628 (eukaryotic initiation factor 4A-10)
- LOC100786735 (eukaryotic initiation factor 4A-15-like)
- LOC100788218 (eukaryotic initiation factor 4A-15)
- LOC100790090 (eukaryotic initiation factor 4A-2)
- LOC100806638 (eukaryotic initiation factor 4A-11)
- LOC100809395 (eukaryotic initiation factor 4A-10)
- LOC100809918 (eukaryotic initiation factor 4A-10)
- LOC100817948 (eukaryotic initiation factor 4A-10)
- LOC110991261 (DEXDc domain-containing protein)
- LOC112999960 (eukaryotic initiation factor 4A-15)

Identifier: 17.4.2.1
Parent bin: Protein biosynthesis > translation initiation > mRNA loading
